Nucleotide excision repair - Candidatus Bandiella euplotis
KEGG pathway bwf03420
Organism: Candidatus Bandiella euplotis (Prokaryotes > Bacteria > Alphaproteobacteria > Bandiella)
Derived from the reference map by orthology, which does not show that the pathway is active here.
Only part of this genome's gene assignments is listed here.
Class: Genetic Information Processing > Replication and repair

Nucleotide excision repair (NER) is a mechanism to recognize and repair bulky DNA damage caused by compounds, environmental carcinogens, and exposure to UV-light. In humans hereditary defects in the NER pathway are linked to at least three diseases: xeroderma pigmentosum (XP), Cockayne syndrome (CS), and trichothiodystrophy (TTD). The repair of damaged DNA involves at least 30 polypeptides within two different sub-pathways of NER known as transcription-coupled repair (TCR-NER) and global genome repair (GGR-NER). TCR refers to the expedited repair of lesions located in the actively transcribed strand of genes by RNA polymerase II (RNAP II). In GGR-NER the first step of damage recognition involves XPC-hHR23B complex together with XPE complex (in prokaryotes, uvrAB complex). The following steps of GGR-NER and TCR-NER are similar.

Genes:
- Bandiella_00922: DNA ligase [K01972; EC 6.5.1.2]
- Bandiella_00330: DNA helicase II-like protein [K03657; EC 5.6.2.4]
- Bandiella_00229: Putative transcription-repair-coupling factor C-terminal domain protein [K03723; EC 5.6.2.4]
